Regulon: maker-scaffold02593-augustus-gene-0.19 targets (part 2 of 4)
Species: Castanea mollissima
Database: PlantRegMap

Genes with the motif in their promoter, continued:
g19193, g19203, g19234, g19246, g19270, g19305, g19436, g19438, g1944, g19446, g19447, g19465, g19467, g19490, g19498, g19513, g19529, g19540, g19559, g19627, g19641, g1965, g1966, g19706, g19716,
g19725, g19755, g19764, g1977, g19802, g19809, g1982, g19826, g1987, g19910, g19935, g19970, g20006, g20056, g20061, g20075, g20084, g20095, g2014, g20181, g20193, g20198, g20228, g20240, g2034,
g20369, g20404, g2041, g2043, g20439, g2044, g20469, g20513, g20517, g20544, g20547, g2055, g20551, g20607, g20653, g20656, g20658, g20702, g20749, g20756, g20760, g20786, g20793, g20833, g20834,
g20856, g20864, g20910, g20917, g20957, g2099, g21091, g21110, g21141, g21174, g21181, g21187, g21188, g21223, g2128, g21289, g21295, g21325, g21326, g2136, g2142, g21429, g21432, g21451, g21465,
g21523, g21580, g21636, g21694, g21695, g21710, g21711, g21717, g21731, g21741, g21753, g21777, g21779, g21821, g21829, g21868, g21883, g21933, g21951, g21953, g21954, g21966, g21996, g22033, g22034,
g2204, g22044, g22090, g22100, g22114, g22119, g22159, g2217, g22193, g22213, g22223, g22255, g22267, g22273, g22285, g22292, g22351, g22365, g2237, g22411, g22412, g22429, g22430, g22445, g22454,
g22485, g2253, g2256, g22576, g22578, g22588, g2259, g22605, g22606, g2261, g2264, g22664, g22753, g2276, g22815, g2282, g22822, g22839, g22864, g22877, g2293, g22952, g22970, g23001, g23051,
g23083, g23098, g23099, g23102, g23126, g23173, g23174, g23187, g2319, g23211, g23272, g23368, g23441, g23487, g23491, g2355, g23562, g23565, g23592, g23615, g23665, g23674, g23753, g23766, g23770,
g23787, g23797, g23798, g23811, g23852, g23855, g23856, g23887, g23983, g24034, g24054, g24056, g24060, g24072, g2409, g24091, g24129, g24149, g24204, g24237, g24257, g24286, g2433, g24348, g24362,
g24367, g24370, g24394, g24414, g24451, g24457, g24474, g24492, g2451, g24535, g24587, g24591, g24622, g24674, g24718, g24721, g24736, g24758, g2479, g24853, g24857, g24873, g24942, g2504, g25064,
g25079, g2508, g25080, g25136, g25139, g25153, g25154, g2517, g2518, g25220, g25274, g25331, g25360, g25371, g25384, g25416, g25426, g25468, g25489, g25491, g25495, g25498, g25542, g25552, g25554,
g25563, g25589, g25602, g25622, g25650, g25692, g25694, g25702, g25711, g25729, g25738, g25754, g25797, g25837, g25860, g25929, g26016, g26024, g26070, g26088, g26094, g26158, g26161, g26177, g26220,
g26224, g26244, g26249, g26252, g2632, g26342, g26344, g26371, g26377, g26414, g26439, g26455, g26460, g26474, g26559, g26561, g26565, g26566, g26584, g26605, g26607, g26608, g26624, g26634, g26644,
g26650, g26671, g26689, g26709, g2671, g26711, g26714, g26747, g26772, g26809, g26828, g2689, g26917, g2694, g26952, g27013, g27085, g271, g27136, g2714, g27151, g27152, g27185, g27195, g27204,
g27212, g27224, g27230, g27252, g27285, g27343, g27362, g27371, g2744, g27446, g27475, g27503, g27509, g27537, g27540, g27573, g27583, g27607, g27637, g27657, g27674, g27746, g27747, g27756, g27775,
g27778, g2780, g27811, g2785, g27880, g27883, g27892, g27959, g28023, g28074, g28092, g28171, g28174, g28187, g2819, g28192, g28201, g28205, g28290, g28293, g28315, g28324, g28394, g28408, g2843,
g28436, g28437, g28481, g28512, g28532, g28568, g28571, g28581, g28596, g2860, g2866, g28660, g28687, g28746, g28748, g28755, g28811, g2889, g28905, g28947, g28955, g28961, g29012, g29032, g29120,
g29125, g29134, g29159, g29189, g29199, g29204, g29227, g29336, g29346, g29391, g29406, g29407, g29433, g29438, g29459, g29462, g29465, g2947, g2948, g29480, g29516, g29526, g29529, g29543, g2957,
g29580, g29583, g29585, g29605, g29615, g2963, g29635, g29637, g29677, g29683, g29688, g29701, g29720, g29726, g29727, g29846, g29848, g29853, g2987, g29916, g2997, g29984, g29998, g30011, g30017,
g30063, g30077, g30086, g30159, g3016, g30168, g30189, g30224, g30252, g30254, g30256, g30257, g30268, g30281, g30342, g30443, g30452, g30453, g30496, g30523, g30555, g30565, g30566, g30603, g3061,
g30619, g30631, g30645, g30650, g30695, g30704, g3082, g30839, g30898, g30903, g30928, g30981, g30990, g31005, g31012, g31022, g31035, g31043, g3105, g31058, g31087, g3109, g31124, g31146, g31164,
g31256, g31300, g3131, g31322, g31335, g31343, g31356, g3136, g31398, g31537, g31558, g31595, g31603, g31635, g31636, g31658, g31723, g31727, g31730, g31745, g31750, g31832, g3187, g31876, g31881,
g319, g31920, g31930, g31949, g31961, g31969, g31974, g3199, g31999, g32019, g32037, g32090, g32096, g321, g32103, g32127, g32132, g3214, g32160, g32209, g32210, g32262, g32285, g32324, g32359,
g32381, g32388, g32393, g32397, g32424, g32447, g32449, g32451, g32487, g3257, g32599, g32600, g32607, g32640, g32650, g32683, g32690, g32730, g32737, g32738, g32746, g328, g32855, g32860, g329,
g32910, g32914, g32916, g32948, g32966, g32981, g33018, g33020, g33035, g33045, g33068, g33109, g33203, g33224, g33244, g33251, g33339, g33352, g33354, g33356, g3336, g33365, g33387, g33408, g33416,
g33425, g33461, g33477, g33485, g33503, g33516, g33523, g33531, g33560, g3361, g33629, g33639, g33646, g33653, g33666, g33673, g33709, g33710, g33731, g33769, g33820, g33835, g33888, g33896, g33899,
g33946, g33948, g33961, g33962, g33998, g340, g34022, g34031, g34065, g34070, g34162, g34181, g342, g34201, g34244, g34245, g34249, g34263, g34270, g34311, g34343, g34366, g34397, g34404, g34406,
g34422, g34433, g34451, g34469, g34506, g34511, g3454, g34545, g34586, g34593, g3462, g34622, g34662, g34704, g34707, g34709, g34729, g34786, g34882, g34890, g34891, g34926, g34965, g34992, g3500,
g35002, g35054, g35097, g35103, g35119, g35122, g35155, g35156, g35157, g35185, g35288, g35297, g35311, g35463, g35464, g35496, g35506, g35512, g35526, g35527, g35535, g35537, g35538, g35564, g35588,
g35599, g35641, g35694, g35700, g35707, g35719, g3576, g35763, g35770, g35773, g35800, g35822, g35824, g35844, g35859, g35864, g3591, g35942, g35971, g35974, g35982, g35997, g36029, g3603, g36076,
g36094, g36181, g36221, g36227, g36233, g36266, g36291, g36335, g3635, g36379, g36406, g36415, g36419, g36476, g36486, g36489, g36556, g36560, g36594, g36602, g36609, g36655, g36670, g36705, g36739,
g36740, g3680, g36837, g36841, g36853, g36855, g36913, g36951, g36979, g36984, g3699, g36994, g37003, g37037, g37098, g37099, g3710, g37107, g37118, g37182, g37185, g37204, g37289, g37360, g37363,
g37365, g37382, g37393, g37397, g37400, g37435, g37469, g37485, g3749, g37513, g37536, g37597, g37604, g3761, g37649, g37717, g37766, g37791, g37836, g37885, g37922, g37927, g37931, g37996, g3800,
g38058, g38063, g38077, g38124, g38129, g38145, g38146, g38180, g38254, g38287, g38312, g38319, g38325, g38336, g38349, g38368, g3841, g38411, g38437, g38445, g38446, g38489, g38506, g38510, g38518,
g38554, g38572, g38628, g38644, g38680, g38683, g38692, g38712, g38767, g38771, g38774, g38775, g38803, g38818, g38829, g38845, g38888, g38918, g38941, g38946, g39016, g39026, g39088, g39178, g39195,
g39244, g39257, g39267, g39269, g39301, g39333, g39338, g39355, g3937, g39372, g3939, g39425, g39446, g39463, g39465, g39547, g39556, g39562, g3957, g39570, g39572, g39615, g39643, g39648, g39650,
g3968, g39752, g39845, g39869, g39892, g39901, g39902, g39993, g40018, g40019, g40047, g40055, g40091, g40106, g40142, g40156, g40165, g40235, g40258, g40265, g40302, g40308, g40326, g40343, g40367,
g40456, g40466, g40471, g4051, g40517, g40542, g40550, g40553, g40598, g406, g40601, g40611, g40618, g40640, g40683, g40724, g40733, g40739, g40754, g40765, g40782, g40783, g40788, g40800, g40816,
g40820, g40851, g40874, g40890, g4092, g40937, g40939, g40942, g40949, g40951, g40977, g41026, g41027, g41056, g41066, g41069, g41080, g41093, g41117, g41120, g4116, g41197, g41207, g41217, g41228,
g41238, g41245, g41289, g41304, g41307, g41311, g41320, g41345, g41350, g41422, g41461, g41473, g41498, g41552, g41553, g41578, g41584, g41590, g41600, g41602, g41661, g41727, g41735, g41740, g41748,
g41852, g41884, g41906, g41925, g41928, g41930, g41970, g4202, g42020, g42032, g42047, g42054, g4206, g42066, g42082, g42091, g42104, g42212, g42335, g42338, g4235, g42361, g4243, g42443, g42468,
g42472, g425, g42582, g42586, g42590, g42610, g42645, g42648, g4266, g42674, g42687, g42700, g42708, g4276, g42788, g42845, g42870, g42872, g42892, g42924, g42935, g42970, g4299, g42990, g42995,
g43014, g4306, g43100, g43110, g43119, g43131, g43138, g43139, g43157, g43191, g4323, g43278, g43281, g43282, g43293, g43302, g4334, g43341, g43343, g43395, g43420, g43424, g43474, g43496, g435,
g43618, g43651, g43659, g43664, g43685, g43696, g43720, g43778, g43783, g43786, g4384, g43883, g43908, g43952, g43967, g43969, g43997, g44051, g44067, g44091, g44121, g44134, g44135, g4418, g44250,
g44253, g44267, g44307, g44312, g44338, g44367, g44369, g44421, g44440, g44448, g44478, g44514, g44548, g446, g44608, g44621, g44647, g44659, g4472, g44723, g4473, g44743, g4475, g44752, g44773,
g44803, g44816, g44841, g44894, g44952, g45002, g4504, g45080, g45100, g45124, g45147, g45172, g45210, g45215, g45255, g45264, g45294, g45303, g45310, g45315, g45321, g45322, g45327, g45399, g45436,
g45449, g45453, g45454, g45481, g45515, g45527, g45536, g45551, g4557, g45583, g45593, g45594, g45597, g4562, g45656, g45676, g45699, g45812, g45835, g45864, g45876, g45909, g45933, g45958, g45982,
g45991, g460, g46034, g46086, g46094, g46102, g46112, g46157, g46166, g46167, g46176, g4620, g46213, g46249, g46250, g46275, g46313, g46317, g46318, g4633, g46363, g46417, g46465, g46485, g46504,
g46705, g46720, g4673, g46730, g46743, g46758, g4680, g46804, g46821, g46883, g46898, g46916, g4692, g46921, g46953, g46960, g47044, g47054, g47086, g47097, g47123, g47124, g47183, g47187, g47201,
g47247, g47256, g47319, g4732, g47331, g47357, g47393, g4743, g4748, g47480, g47500, g4752, g47529, g47551, g47571, g47619, g47623, g47634, g47642, g47658, g47660, g47669, g47672, g47700, g47702,
g4771, g4774, g4778, g47830, g47868, g47993, g48020, g48040, g48087, g48092, g48102, g48114, g48130, g48146, g48226, g48255, g48266, g4827, g48285, g48296, g48327, g48349, g48353, g48361, g48365,
g48366, g48456, g48475, g48519, g48526, g48529, g48561, g48562, g48635, g48644, g48666, g48683, g48719, g48720, g48800, g48806, g48828, g48849, g48872, g48881, g48947, g48967, g49014, g49047, g49056,
g49070, g491, g49118, g49129, g4914, g49188, g492, g49202, g49216, g49229, g4928, g49296, g49324, g49332, g49370, g49419, g49439, g49461, g49480, g4950, g49551, g49559, g49583, g49586, g49635,
g49695, g49696, g49699, g49707, g49730, g49739, g49750, g49763, g49792, g49897, g49905, g49951, g49987, g49995, g50006, g50007, g50018, g50051, g50115, g50151, g50158, g50236, g50251, g50281, g50308,
g50318, g50347, g50398, g50469, g50476, g50490, g50532, g50546, g50553, g50574, g50583, g5066, g50674, g50684, g50695, g50770, g5086, g50869, g50892, g50980, g51036, g51056, g51072, g51097, g51139,
g51155, g51160, g51195, g5120, g51208, g51223, g51227, g51252, g51263, g51287, g51305, g51334, g51381, g51384, g51416, g51441, g51481, g51502, g51503, g51506, g51546, g51550, g51554, g51596, g51622,
g51638, g5166, g51678, g5171, g51790, g51820, g51853, g51888, g51952, g51962, g51966, g52040, g52053, g52070, g52140, g5215, g52172, g52228, g52261, g52271, g523, g52327, g52363, g5239, g52399,
g5242, g5245, g52500, g52522, g52532, g52550, g52554, g52555, g52595, g52624, g52635, g52689, g52691, g52714, g52756, g52784, g52787, g52823, g52838, g52873, g52901, g5292, g52968, g52972, g52979,
g52989, g52994, g53007, g53018, g53026, g53038, g53039, g53085, g53120, g53136, g53138, g53147, g53160, g53204, g53219, g53227, g5324, g53252, g53273, g53301, g53305, g53317, g53382, g53383, g53397,
g5340, g53458, g53497, g53506, g53513, g53540, g53546, g53557, g53558, g53574, g53579, g53582, g53630, g53675, g53734, g53757, g53768, g53793, g53810, g53814, g53836, g53859, g53863, g53881, g53885,
g53905, g53906, g53916, g53927, g53937, g5396, g53982, g53995, g54011, g54015, g54042, g54067, g54076, g54102, g54116, g54135, g5415, g54240, g5426, g54310, g5435, g54397, g54405, g54423, g5443,
g54460, g54483, g54493, g54495, g54505, g54519, g54521, g54542, g54548, g54589, g54592, g54625, g54644, g54667, g54730, g54734, g5474, g54809, g54845, g54848, g54883, g54908, g54920, g54946, g5496,
g54981, g55048, g5507, g55083, g55114, g55122, g55156, g55172, g5526, g55305, g55346, g55380, g55405, g55420, g55422, g55426, g55443, g55486, g55521, g55525, g55528, g55561, g55587, g55589, g5563,
g55636, g55653, g55693, g55720, g55728, g55734, g55749, g55777, g55785, g55799, g55826, g55837, g55933, g55966, g55968, g55992, g56009, g56019, g56046, g5605, g56050, g5607, g56101, g56109, g56116,
g56175, g56191, g56211, g56279, g56290, g56312, g56326, g56352, g56389, g56444, g56475, g56491, g56499, g56516, g56585, g56600, g56652, g567, g56804, g56825, g5683, g56848, g56861, g56876, g5688,
g56884, g56891, g5690, g56940, g57009, g5701, g5705, g57077, g57092, g57111, g57115, g57116, g57149, g572, g5720, g57201, g57213, g57238, g5724, g57257, g57266, g57286, g57331, g57356, g57359,
g57362, g57372, g57386, g57400, g57420, g57441, g57472, g57496, g57497, g57498, g57515, g57517, g57544, g57568, g57582, g57584, g5762, g57638, g57659, g57687, g57695, g57701, g57703, g57704, g57822,
g57886, g57904, g57914, g57973, g57987, g57994, g58043, g58055, g58108, g5811, g5812, g58123, g58162, g58165, g58166, g58184, g58256, g58261, g58279, g58299, g58388, g58412, g58456, g58501, g58510,
g58578, g58579, g58585, g58590, g586, g58622, g58657, g58707, g58722, g58742, g58784, g58792, g58813, g58899, g58920, g58932, g58996, g59036, g59081, g5910, g59179, g59183, g5920, g59219, g59236,
g59242, g59244, g59264, g59273, g59300, g59348, g59469, g59482, g59500, g59512, g59520, g59548, g59588, g59672, g59682, g59706, g59740, g59741, g59814, g59827, g59833, g59845, g59849, g59856, g59862,
g59872, g59918, g59933, g59958, g59991, g60014, g60062, g60067, g60128, g60156, g60187, g60192, g60207, g60209, g6026, g60281, g6029, g60308, g60382, g60386, g60423, g60440, g60454, g60460, g6050,
g60505, g6058, g60587, g60598, g60610, g60635, g60641, g60662, g60672, g60737, g60768, g60787, g608, g6084, g60871, g60882, g60884, g60890, g60891, g61015, g61026, g61029, g61039, g61059, g61079,
g61107, g61142, g61175, g61190, g61228, g6129, g61308, g61345, g61365, g6137, g61388, g61390, g61406, g61443, g61449, g61461, g61586, g61641, g61820, g61822, g61839, g61854, g61857, g61908, g61911,
g61934, g61973, g61983, g61991, g61997, g62029, g62034, g6205, g62051, g62105, g62113, g6213, g62139, g62151, g62217, g62219, g62220, g6226, g62295, g62301, g62333, g62389, g62414, g62425, g62505,
g62626, g6263, g62633, g62645, g62672, g62681, g62720, g62726, g62737, g62739, g62753, g62765, g62774, g62805, g62806, g6281, g62812, g62881, g62916, g6292, g62949, g63002, g63026, g63036, g6305,
g63065, g63105, g6312, g63155, g63183, g63223, g63248, g63336, g63346, g63380, g63429, g63441, g63477, g63484, g63487, g63490, g63493, g63583, g63608, g63626, g63632, g63791, g638, g63890, g63919,
g63920, g63978, g63980, g64006, g6407, g64084, g64159, g64170, g64176, g64216, g64222, g64274, g64286, g64292, g64299, g64302, g64315, g64336, g64343, g64347, g64371, g6442, g64434, g64440, g64458,
g64496, g6452, g64542, g6455, g64552, g6460, g64601, g64659, g64688, g64689, g64731, g64781, g64784, g64813, g64839, g64854, g6490, g64905, g6492, g64962, g65034, g6509, g65117, g65138, g65149,
g65200, g65208, g65236, g65238, g65246, g65289, g65306, g65335, g65364, g65411, g65428, g65439, g65440, g65447, g65479, g65508, g65546, g65584, g65593, g65601, g6561, g65613, g65617, g65620, g65623,
g65687, g65711, g65726, g65745, g65755, g6576, g6577, g65802, g65816, g65820, g65841, g65873, g65886, g65898, g6590, g65926, g65976, g65997, g66027, g66093, g66115, g66167, g66174, g66184, g66207,
g66231, g66240, g66288, g66334, g66344, g66410, g66423, g66428, g66438, g66497, g66532, g66533, g66556, g66586, g66590, g66592, g66630, g66639, g66647, g66747, g66834, g66877, g66885, g66905, g66942,
g66963, g66969, g67024, g67025, g67061, g67069, g6707, g67102, g6714, g67153, g67167, g6717, g672, g67239, g67266, g67267, g67268, g6731, g67415, g67449, g67465, g67476, g67507, g67533, g67554,
g67561, g67578, g67600, g67603, g6766, g6767, g67677, g6768, g67700, g67711, g67746, g6784, g67866, g6790, g67909, g67915, g67925, g67958, g67961, g68013, g68082, g68156, g6816, g68204, g68248,
g68306, g68344, g68366, g68397, g68427, g68508, g68517, g6855, g68555, g68596, g68598, g68613, g68629, g68640, g68647, g68658, g68668, g68685, g68715, g68769, g68787, g68841, g68889, g68954, g68958,
g68971, g69035, g69073, g69075, g69080, g69081, g69098, g69112, g69129, g6913, g69139, g69159, g69188, g69216, g69236, g69243, g69247, g69274, g69279, g69341, g69369, g69378, g69391, g69413, g69427,
g69489, g69547, g69555, g69571, g69587, g69617, g69648, g69673, g6968, g69759, g69760, g69762, g69811, g69823, g69849, g69895, g69908, g69913, g69914, g69933, g6994, g69962, g69977, g69986, g7,
g70021, g70054, g7009, g7011, g70113, g70114, g70119, g70159, g70160, g70168, g70190, g70202, g70223, g70240, g70286, g70334, g7035, g70351, g70370, g70390, g70404, g70411, g70412, g70416, g70438,
g70452, g70481, g70536, g70556, g70588, g70635, g70636, g70649, g7067, g7068, g70682, g70698, g70702, g70719, g70740, g70747, g70790, g70881, g70899, g71010, g71015, g71024, g71031, g71084, g71175,
g71196, g7120, g71203, g71220, g71291, g71425, g71513, g71534, g71558, g71626, g71642, g71666, g71686, g71700, g71718, g71723, g71733, g71841, g71843, g71908, g71927, g72007, g72067, g7214, g72152,
g72175, g72179, g72425, g72453, g7252, g7255, g72593, g72612, g7262, g72630, g7265, g72663, g72691, g7279, g72795, g72854, g72875, g72896, g72997, g7308, g73120, g7315, g73191, g73200, g73231,
g73243, g7325, g73366, g73398, g73410, g73415, g73426, g7345, g7350, g73521, g7360, g73613, g73620, g7364, g73650, g73693, g73716, g73732, g73739, g7380, g73805, g73819, g73822, g73934, g73977,
g73991, g74024, g74081, g74092, g74135, g74183, g74198, g74212, g74215, g74254, g74259, g74278, g7429, g74348, g74354, g74355, g7437, g74395, g74435, g74483, g74495, g74501, g74578, g74599, g74601,
g74684, g7476, g74798, g74806, g74824, g74884, g74902, g7492, g7494, g74954, g75026, g75044, g75068, g75114, g75132, g75142, g75153, g75222, g75358, g75371, g75393, g75450, g75455, g7550, g75531,
g75632, g75653, g75667, g75714, g75777, g75802, g75812, g7587, g75881, g75897, g7594, g75964, g75993, g7601, g7602, g7605, g7609, g76114, g76148, g76171, g76184, g76244, g76269, g76270, g76274,
g76334, g764, g76423, g7647, g76476, g76500, g76518, g766, g76613, g76619, g76724, g76799, g76807, g76867, g76905, g76913, g7692, g76924, g77015, g77052, g77102, g7714, g77186, g7737, g77448,
g77555, g77625, g77695, g7770, g77706, g7777, g778, g7781, g77816, g77864, g77873, g77889, g779, g7791, g7793, g77930, g77977, g781, g7814, g78415, g78416, g78485, g78563, g7861, g78649,
g78676, g7868, g7871, g78740, g7882, g7884, g78850, g78894, g78909, g78925, g7912, g7924, g79536, g79543, g79588, g79646, g79902, g79920, g8002, g80069, g80175, g80240, g80259, g8040, g8065,
g809, g8096, g8097, g8103, g8108, g8131, g8149, g8229, g823, g8245, g8246, g8280, g8306, g8317, g8354, g8383, g840, g8422, g8427, g8448, g8450, g8470, g8500, g8565, g8590,
g8601, g8608, g8630, g8652, g8668, g8691, g8695, g8712, g8716, g8737, g875, g8820, g8826, g8847, g8863, g8884, g8931, g8997, g9015, g9025, g9061, g9066, g9079, g9088, g9094,
g9107, g9111, g9123, g9140, g9210, g9211, g9225, g9233, g9247, g9292, g932, g9321, g9329, g9359, g9412, g9418, g9448, g9454, g9455, g9493, g9521, g9524, g9525, g9538, g9581,
g9670, g9780, g9788, g9794, g9806, g9827, g9838, g9923, g9933, g9988, g9993, maker-scaffold00004-snap-gene-1.38, maker-scaffold00006-augustus-gene-1.53, maker-scaffold00008-snap-gene-1.34, maker-scaffold00011-snap-gene-0.31, maker-scaffold00013-snap-gene-2.32, maker-scaffold00014-snap-gene-1.47, maker-scaffold00015-augustus-gene-1.27, maker-scaffold00016-augustus-gene-2.27, maker-scaffold00017-snap-gene-1.69, maker-scaffold00022-snap-gene-0.42, maker-scaffold00024-snap-gene-1.54, maker-scaffold00026-augustus-gene-0.27, maker-scaffold00028-augustus-gene-0.47, maker-scaffold00030-snap-gene-2.13,
maker-scaffold00034-augustus-gene-2.7, maker-scaffold00037-augustus-gene-1.53, maker-scaffold00038-augustus-gene-0.37, maker-scaffold00038-augustus-gene-2.18, maker-scaffold00041-augustus-gene-1.29, maker-scaffold00047-snap-gene-0.23, maker-scaffold00060-snap-gene-1.68, maker-scaffold00072-snap-gene-0.25, maker-scaffold00076-snap-gene-1.50, maker-scaffold00078-augustus-gene-1.46, maker-scaffold00081-snap-gene-0.29, maker-scaffold00082-augustus-gene-0.34, maker-scaffold00082-snap-gene-0.37, maker-scaffold00083-augustus-gene-0.30, maker-scaffold00085-augustus-gene-1.38, maker-scaffold00087-augustus-gene-0.43, maker-scaffold00090-snap-gene-1.51, maker-scaffold00094-snap-gene-0.33, maker-scaffold00096-augustus-gene-1.41, maker-scaffold00096-augustus-gene-1.43, maker-scaffold00098-snap-gene-1.30, maker-scaffold00102-snap-gene-0.16, maker-scaffold00121-snap-gene-0.27, maker-scaffold00122-augustus-gene-1.33, maker-scaffold00122-snap-gene-0.44,
maker-scaffold00131-snap-gene-0.51, maker-scaffold00138-augustus-gene-0.39, maker-scaffold00139-augustus-gene-1.25, maker-scaffold00141-augustus-gene-1.24, maker-scaffold00146-snap-gene-0.44, maker-scaffold00150-snap-gene-1.25, maker-scaffold00158-snap-gene-1.51, maker-scaffold00166-augustus-gene-1.37, maker-scaffold00173-augustus-gene-1.20, maker-scaffold00194-augustus-gene-0.38, maker-scaffold00211-augustus-gene-1.17, maker-scaffold00214-augustus-gene-0.37, maker-scaffold00215-augustus-gene-0.33, maker-scaffold00217-augustus-gene-0.31, maker-scaffold00230-augustus-gene-0.32, maker-scaffold00234-augustus-gene-1.19, maker-scaffold00235-snap-gene-0.35, maker-scaffold00239-snap-gene-1.29, maker-scaffold00243-augustus-gene-0.29, maker-scaffold00243-snap-gene-1.20, maker-scaffold00248-snap-gene-0.32, maker-scaffold00249-snap-gene-0.33, maker-scaffold00249-snap-gene-1.20, maker-scaffold00258-augustus-gene-1.14, maker-scaffold00269-snap-gene-0.33,
maker-scaffold00276-augustus-gene-0.41, maker-scaffold00276-snap-gene-1.9, maker-scaffold00278-augustus-gene-0.36, maker-scaffold00282-snap-gene-0.43, maker-scaffold00286-augustus-gene-0.28, maker-scaffold00287-snap-gene-1.27, maker-scaffold00293-augustus-gene-1.11, maker-scaffold00294-snap-gene-1.30, maker-scaffold00300-augustus-gene-0.25, maker-scaffold00302-snap-gene-0.45, maker-scaffold00306-augustus-gene-0.17, maker-scaffold00315-augustus-gene-0.14, maker-scaffold00331-snap-gene-1.16, maker-scaffold00333-augustus-gene-1.15, maker-scaffold00340-augustus-gene-1.10, maker-scaffold00344-augustus-gene-0.30, maker-scaffold00345-augustus-gene-0.33, maker-scaffold00356-snap-gene-0.36, maker-scaffold00358-augustus-gene-0.46, maker-scaffold00386-augustus-gene-0.20, maker-scaffold00387-snap-gene-0.26, maker-scaffold00399-augustus-gene-0.40, maker-scaffold00402-augustus-gene-1.21, maker-scaffold00407-snap-gene-1.26, maker-scaffold00412-augustus-gene-1.25
